Organism: Reichenbachiella agariperforans. Proteins placed by automatic annotation (unreviewed entries).

Sub-pathway: protein N(6)-(lipoyl)lysine from octanoyl-[acyl-carrier-protein]
Step 1 of 2: lipoyl(octanoyl) transferase (EC 2.3.1.181). Genes: lipB (SAMN04488028_102239, A0A1M6NFS3)
  octanoyl-[ACP] + L-lysyl-[protein] = N(6)-octanoyl-L-lysyl-[protein] + holo-[ACP] + H(+) [RHEA:17665]
Step 2 of 2: lipoyl synthase (EC 2.8.1.8). Genes: lipA (SAMN04488028_106225, A0A1M6TXZ1)
  [[Fe-S] cluster scaffold protein carrying a second [4Fe-4S](2+) cluster] + N(6)-octanoyl-L-lysyl-[protein] + 2 oxidized [2Fe-2S]-[ferredoxin] + 2 S-adenosyl-L-methionine + 4 H(+) = [[Fe-S] cluster scaffold protein] + N(6)-[(R)-dihydrolipoyl]-L-lysyl-[protein] + 4 Fe(3+) + 2 hydrogen sulfide + 2 5'-deoxyadenosine + 2 L-methionine + 2 reduced [2Fe-2S]-[ferredoxin] [RHEA:16585]

Pathway: protein lipoylation via endogenous pathway (protein modification) in Reichenbachiella agariperforans.
